One subsystem of 1288410.14 (emmamglass/ProbioticsAndWomensHealth), a genome-scale metabolic model of Pseudomonas guariconensis: 9 reactions and 19 genes.
The model file names no subsystems; reactions are grouped by the subsystem or pathway that their identifiers have in BiGG, VMH, KEGG or MetaCyc, so a group may be only a fragment of its pathway.
Gene identifiers with a prefix, such as mka:MK1416, appear to be sequence matches in KEGG and can belong to other species.

reaction | equation | compartment | EC | gene rule | PMID
reduced ferredoxin:dinitrogen oxidoreductase (ATP-hydrolysing) | N2 + 8 Reducedferredoxin + 16 H2O + 16 ATP <-> 8 Oxidizedferredoxin + H2 + 16 ADP + 16 Phosphate + 2 NH3 + 6 H+ | cytosol | 1.18.6.1 | mka:MK1416 or tmb:Thimo_3245 or capr:EQM14_11955 | -
ethylnitronate:oxygen 2-oxidoreductase (nitrite-forming) | Ethylnitronate + O2 + H+ + FMNH2 <-> H2O + FMN + Acetaldehyde + Nitrite | cytosol | 1.13.12.16 | pen:PSEEN2287 or llg:44548918_01433 or reh:H16_B0658 | -
ammonium-hydroxide:NADP+ oxidoreductase | Nitrite + 3 NADH + 4 H+ -> NH4OH + H2O + 3 NAD | cytosol | 1.7.1.4 | aprs:BI364_15200 or pgb:H744_2c2739 | -
ammonia:ferricytochrome-c oxidoreductase | 2 H2O + NH3 + 6 Cytochrome c3+ <-> 7 H+ + Nitrite + 6 Cytochrome c2+ | cytosol | 1.7.2.2 | cyo:CD187_22175 or prag:EKN56_20175 | -
Nitrite Reductase (No-Forming) | H+ + Nitrite + Cytochrome c2+ <-> NO + H2O + Cytochrome c3+ | cytosol | 1.7.2.1 | ttr:Tter_2149 or put:PT7_3282 or sini:GT972_07880 | -
Nitric-Oxide:Oxidized Azurin Oxidoreductase | Oxidized azurin + H2O + NO <-> Reduced azurin + H+ + Nitrite | cytosol | 1.7.2.1 | ttr:Tter_2149 or put:PT7_3282 or sini:GT972_07880 | -
Cyanate Lyase | Cyanate + H+ + H2CO3 <-> CO2 + Carbamate | cytosol | 4.2.1.104 | pmos:O165_014525 | -
ATP:carbamate phosphotransferase | Carbamate + ATP <-> ADP + Carbamoylphosphate | cytosol | 2.7.2.2 | ppw:PputW619_0708 or ppt:PPS_4569 or haxi:HAALTHF_04080n or ppt:PPS_1026 | -
Nitrile aminohydrolase | R-CN + 2 H2O <-> NH3 + Carboxylic acid | cytosol | 3.5.5.1, 3.5.5.2, 3.5.5.5 | pse:NH8B_1273 | -

Genes: mka:MK1416, tmb:Thimo_3245, capr:EQM14_11955, aprs:BI364_15200, pgb:H744_2c2739, pen:PSEEN2287, llg:44548918_01433, reh:H16_B0658, ppw:PputW619_0708, ppt:PPS_4569, haxi:HAALTHF_04080n, ppt:PPS_1026, pmos:O165_014525, cyo:CD187_22175, prag:EKN56_20175, pse:NH8B_1273, ttr:Tter_2149, put:PT7_3282, sini:GT972_07880

Subsystem: Nitrogen metabolism